Pathway: Lipoic acid metabolism - Streptomyces drozdowiczii
KEGG pathway sdrz00785
Organism: Streptomyces drozdowiczii (Prokaryotes > Bacteria > Actinomycetota > Streptomyces)
Projected from a reference pathway through KEGG orthologs, so not all of it need apply to this organism.
Class: Metabolism > Metabolism of cofactors and vitamins

Pyruvate oxidation, pyruvate => acetyl-CoA (module M00307, complete in this genome):
(1) Pyruvate + Thiamin diphosphate => 2-(alpha-Hydroxyethyl)thiamine diphosphate. Pyruvate + Thiamin diphosphate <=> 2-(alpha-Hydroxyethyl)thiamine diphosphate + CO2 (R00014, EC 1.2.4.1). Catalysed by pyruvate dehydrogenase E1 component: NEH16_02140, aceE (NEH16_22170), aceE (NEH16_23200).
(2) 2-(alpha-Hydroxyethyl)thiamine diphosphate + Enzyme N6-(lipoyl)lysine <=> [Dihydrolipoyllysine-residue acetyltransferase] S-acetyldihydrolipoyllysine + Thiamin diphosphate (R03270, EC 1.2.4.1). Catalysed by pyruvate dehydrogenase E1 component: NEH16_02140, aceE.
(3) [Dihydrolipoyllysine-residue acetyltransferase] S-acetyldihydrolipoyllysine => Acetyl-CoA + Enzyme N6-(dihydrolipoyl)lysine. Acetyl-CoA + Enzyme N6-(dihydrolipoyl)lysine <=> CoA + [Dihydrolipoyllysine-residue acetyltransferase] S-acetyldihydrolipoyllysine (R02569, EC 2.3.1.12). Catalysed by pyruvate dehydrogenase E2 component (dihydrolipoyllysine-residue acetyltransferase): sucB (NEH16_23210).
  Alternative to steps 1-3: Pyruvate => Acetyl-CoA. Pyruvate + CoA + NAD+ <=> Acetyl-CoA + CO2 + NADH + H+ (R00209, EC 1.2.1.104). Catalysed by pyruvate dehydrogenase E1 component: NEH16_02140, aceE; dihydrolipoyl dehydrogenase: lpdA (NEH16_23215); pyruvate dehydrogenase E2 component (dihydrolipoyllysine-residue acetyltransferase): sucB.
(4) Enzyme N6-(dihydrolipoyl)lysine <=> Enzyme N6-(lipoyl)lysine. Enzyme N6-(dihydrolipoyl)lysine + NAD+ <=> Enzyme N6-(lipoyl)lysine + NADH + H+ (R07618, EC 1.8.1.4). Catalysed by dihydrolipoyl dehydrogenase: lpdA.

Lipoic acid biosynthesis, plants and bacteria, octanoyl-ACP => dihydrolipoyl-E2/H (module M00881, complete in this genome):
(1) Octanoyl-[acp] => [Lipoyl-carrier protein E2]-N6-octanoyl-L-lysine. Octanoyl-[acp] + Lipoyl-carrier protein E2 <=> [Lipoyl-carrier protein E2]-N6-octanoyl-L-lysine + Acyl-carrier protein (R12427, EC 2.3.1.181). Catalysed by lipoyl(octanoyl) transferase: lipB (NEH16_23165).
(2) [Lipoyl-carrier protein E2]-N6-octanoyl-L-lysine => Enzyme N6-(dihydrolipoyl)lysine. [Lipoyl-carrier protein E2]-N6-octanoyl-L-lysine + [Fe-S] cluster scaffold protein carrying a [4Fe-4S]2+ cluster + 2 S-Adenosyl-L-methionine + 2 Reduced [2Fe-2S] ferredoxin + 8 H+ <=> Enzyme N6-(dihydrolipoyl)lysine + [Fe-S] cluster scaffold protein + 2 Hydrogen sulfide + 4 Fe2+ + 2 L-Methionine + 2 5'-Deoxyadenosine + 2 Oxidized [2Fe-2S] ferredoxin (R12423, EC 2.8.1.8). Catalysed by lipoyl synthase: lipA (NEH16_23160).
(3) From the substrate of step 1: Octanoyl-[acp] => [Glycine cleavage system H]-N6-octanoyl-L-lysine. Octanoyl-[acp] + Glycine cleavage system H <=> [Glycine cleavage system H]-N6-octanoyl-L-lysine + Acyl-carrier protein (R12428, EC 2.3.1.181). Catalysed by lipoyl(octanoyl) transferase: lipB.
(4) [Glycine cleavage system H]-N6-octanoyl-L-lysine => Dihydrolipoylprotein. [Glycine cleavage system H]-N6-octanoyl-L-lysine + [Fe-S] cluster scaffold protein carrying a [4Fe-4S]2+ cluster + 2 S-Adenosyl-L-methionine + 2 Reduced [2Fe-2S] ferredoxin + 8 H+ <=> Dihydrolipoylprotein + [Fe-S] cluster scaffold protein + 2 Hydrogen sulfide + 4 Fe2+ + 2 L-Methionine + 2 5'-Deoxyadenosine + 2 Oxidized [2Fe-2S] ferredoxin (R12424, EC 2.8.1.8). Catalysed by lipoyl synthase: lipA.

Glycine cleavage system (module M00621, complete in this genome):
(1) Glycine + Lipoylprotein <=> [Protein]-S8-aminomethyldihydrolipoyllysine + CO2 (R03425, EC 1.4.4.2). Catalysed by glycine cleavage system P protein (glycine dehydrogenase): gcvP (NEH16_27190).
(2) [Protein]-S8-aminomethyldihydrolipoyllysine + Tetrahydrofolate <=> Dihydrolipoylprotein + 5,10-Methylenetetrahydrofolate + Ammonia (R04125, EC 2.1.2.10). Catalysed by glycine cleavage system T protein (aminomethyltransferase): gcvT (NEH16_09210).
(3) Dihydrolipoylprotein <=> Lipoylprotein. Dihydrolipoylprotein + NAD+ <=> Lipoylprotein + NADH + H+ (R03815, EC 1.8.1.4). Catalysed by dihydrolipoyl dehydrogenase: lpdA.
(4) From the substrate of step 2: Glycine + Tetrahydrofolate => Ammonia + 5,10-Methylenetetrahydrofolate. Glycine + Tetrahydrofolate + NAD+ <=> 5,10-Methylenetetrahydrofolate + Ammonia + CO2 + NADH + H+ (R01221, EC 1.4.1.27). Catalysed by glycine cleavage system P protein (glycine dehydrogenase): gcvP; dihydrolipoyl dehydrogenase: lpdA; glycine cleavage system T protein (aminomethyltransferase): gcvT; glycine cleavage system H protein: gcvH (NEH16_09215), gcvH (NEH16_30880).

Further reactions:
  Links Enzyme N6-(dihydrolipoyl)lysine + 2-Methylpropanoyl-CoA and [Dihydrolipoyllysine-residue (2-methylpropanoyl)transferase] S-(2-methylpropanoyl)dihydrolipoyllysine. 2-Methylpropanoyl-CoA + Enzyme N6-(dihydrolipoyl)lysine <=> CoA + [Dihydrolipoyllysine-residue (2-methylpropanoyl)transferase] S-(2-methylpropanoyl)dihydrolipoyllysine (R02662, EC 2.3.1.168). Catalysed by 2-oxoisovalerate dehydrogenase E2 component (dihydrolipoyl transacylase): NEH16_16145.
  Links Enzyme N6-(dihydrolipoyl)lysine + (S)-2-Methylbutanoyl-CoA and [Dihydrolipoyllysine-residue (2-methylpropanoyl)transferase] S-(2-methylbutanoyl)dihydrolipoyllysine. (S)-2-Methylbutanoyl-CoA + Enzyme N6-(dihydrolipoyl)lysine <=> CoA + [Dihydrolipoyllysine-residue (2-methylpropanoyl)transferase] S-(2-methylbutanoyl)dihydrolipoyllysine (R03174, EC 2.3.1.168). Catalysed by 2-oxoisovalerate dehydrogenase E2 component (dihydrolipoyl transacylase): NEH16_16145.
  Links Enzyme N6-(dihydrolipoyl)lysine + 3-Methylbutanoyl-CoA and [Dihydrolipoyllysine-residue (2-methylpropanoyl)transferase] S-(3-methylbutanoyl)dihydrolipoyllysine. 3-Methylbutanoyl-CoA + Enzyme N6-(dihydrolipoyl)lysine <=> CoA + [Dihydrolipoyllysine-residue (2-methylpropanoyl)transferase] S-(3-methylbutanoyl)dihydrolipoyllysine (R04097, EC 2.3.1.168). Catalysed by 2-oxoisovalerate dehydrogenase E2 component (dihydrolipoyl transacylase): NEH16_16145.
  2-Oxoglutarate + Thiamin diphosphate => 3-Carboxy-1-hydroxypropyl-ThPP. 2-Oxoglutarate + Thiamin diphosphate <=> 3-Carboxy-1-hydroxypropyl-ThPP + CO2 (R00621, EC 1.2.4.2). Catalysed by multifunctional 2-oxoglutarate metabolism enzyme: NEH16_09930.
  3-Carboxy-1-hydroxypropyl-ThPP + Enzyme N6-(lipoyl)lysine <=> [Dihydrolipoyllysine-residue succinyltransferase] S-succinyldihydrolipoyllysine + Thiamin diphosphate (R03316, EC 1.2.4.2). Catalysed by multifunctional 2-oxoglutarate metabolism enzyme: NEH16_09930.
  Links Thiamin diphosphate + 3-Methyl-2-oxobutanoic acid and 2-Methyl-1-hydroxypropyl-ThPP. 3-Methyl-2-oxobutanoic acid + Thiamin diphosphate <=> 2-Methyl-1-hydroxypropyl-ThPP + CO2 (R07599, EC 1.2.4.4). Catalysed by 2-oxoisovalerate dehydrogenase E1 component subunit alpha: pdhA (NEH16_16135), pdhA (NEH16_16220); 2-oxoisovalerate dehydrogenase E1 component subunit beta: NEH16_16140, NEH16_16225.
  Links 2-Methyl-1-hydroxypropyl-ThPP + Enzyme N6-(lipoyl)lysine and Thiamin diphosphate + [Dihydrolipoyllysine-residue (2-methylpropanoyl)transferase] S-(2-methylpropanoyl)dihydrolipoyllysine. 2-Methyl-1-hydroxypropyl-ThPP + Enzyme N6-(lipoyl)lysine <=> [Dihydrolipoyllysine-residue (2-methylpropanoyl)transferase] S-(2-methylpropanoyl)dihydrolipoyllysine + Thiamin diphosphate (R07600, EC 1.2.4.4). Catalysed by 2-oxoisovalerate dehydrogenase E1 component subunit alpha: pdhA; 2-oxoisovalerate dehydrogenase E1 component subunit beta: NEH16_16140, NEH16_16225.
  Links Thiamin diphosphate + 4-Methyl-2-oxopentanoate and 3-Methyl-1-hydroxybutyl-ThPP. 4-Methyl-2-oxopentanoate + Thiamin diphosphate <=> 3-Methyl-1-hydroxybutyl-ThPP + CO2 (R07601, EC 1.2.4.4). Catalysed by 2-oxoisovalerate dehydrogenase E1 component subunit alpha: pdhA; 2-oxoisovalerate dehydrogenase E1 component subunit beta: NEH16_16140, NEH16_16225.
  Links 3-Methyl-1-hydroxybutyl-ThPP + Enzyme N6-(lipoyl)lysine and Thiamin diphosphate + [Dihydrolipoyllysine-residue (2-methylpropanoyl)transferase] S-(3-methylbutanoyl)dihydrolipoyllysine. 3-Methyl-1-hydroxybutyl-ThPP + Enzyme N6-(lipoyl)lysine <=> [Dihydrolipoyllysine-residue (2-methylpropanoyl)transferase] S-(3-methylbutanoyl)dihydrolipoyllysine + Thiamin diphosphate (R07602, EC 1.2.4.4). Catalysed by 2-oxoisovalerate dehydrogenase E1 component subunit alpha: pdhA; 2-oxoisovalerate dehydrogenase E1 component subunit beta: NEH16_16140, NEH16_16225.
  Links Thiamin diphosphate + (S)-3-Methyl-2-oxopentanoic acid and 2-Methyl-1-hydroxybutyl-ThPP. (S)-3-Methyl-2-oxopentanoic acid + Thiamin diphosphate <=> 2-Methyl-1-hydroxybutyl-ThPP + CO2 (R07603, EC 1.2.4.4). Catalysed by 2-oxoisovalerate dehydrogenase E1 component subunit alpha: pdhA; 2-oxoisovalerate dehydrogenase E1 component subunit beta: NEH16_16140, NEH16_16225.
  Links 2-Methyl-1-hydroxybutyl-ThPP + Enzyme N6-(lipoyl)lysine and Thiamin diphosphate + [Dihydrolipoyllysine-residue (2-methylpropanoyl)transferase] S-(2-methylbutanoyl)dihydrolipoyllysine. 2-Methyl-1-hydroxybutyl-ThPP + Enzyme N6-(lipoyl)lysine <=> [Dihydrolipoyllysine-residue (2-methylpropanoyl)transferase] S-(2-methylbutanoyl)dihydrolipoyllysine + Thiamin diphosphate (R07604, EC 1.2.4.4). Catalysed by 2-oxoisovalerate dehydrogenase E1 component subunit alpha: pdhA; 2-oxoisovalerate dehydrogenase E1 component subunit beta: NEH16_16140, NEH16_16225.
  [Dihydrolipoyllysine-residue succinyltransferase] S-succinyldihydrolipoyllysine => Succinyl-CoA + Enzyme N6-(dihydrolipoyl)lysine. Succinyl-CoA + Enzyme N6-(dihydrolipoyl)lysine <=> CoA + [Dihydrolipoyllysine-residue succinyltransferase] S-succinyldihydrolipoyllysine (R02570, EC 2.3.1.61). Catalysed by multifunctional 2-oxoglutarate metabolism enzyme: NEH16_09930.
  (R)-Lipoate => Lipoyl-AMP. ATP + (R)-Lipoate <=> Diphosphate + Lipoyl-AMP (R07770, EC 6.3.1.20). Catalysed by lipoate---protein ligase: NEH16_04490.
  Octanoic acid => [Lipoyl-carrier protein E2]-N6-octanoyl-L-lysine. ATP + Octanoic acid + Lipoyl-carrier protein E2 <=> [Lipoyl-carrier protein E2]-N6-octanoyl-L-lysine + AMP + Diphosphate (R12429, EC 6.3.1.20). Catalysed by lipoate---protein ligase: NEH16_04490.
  (R)-Lipoate => Lipoylprotein. ATP + (R)-Lipoate + Glycine cleavage system H <=> Lipoylprotein + AMP + Diphosphate (R12433, EC 6.3.1.20). Catalysed by lipoate---protein ligase: NEH16_04490.
  Dihydrolipoate => Dihydrolipoyl-AMP. ATP + Dihydrolipoate <=> Dihydrolipoyl-AMP + Diphosphate (R12434). Catalysed by lipoate---protein ligase: NEH16_04490.
  (R)-Lipoate => Enzyme N6-(lipoyl)lysine. ATP + (R)-Lipoate + Lipoyl-carrier protein E2 <=> Enzyme N6-(lipoyl)lysine + AMP + Diphosphate (R12449, EC 6.3.1.20). Catalysed by lipoate---protein ligase: NEH16_04490.

Modules complete in this genome:
  Glycine cleavage system (M00621)
  Pyruvate oxidation, pyruvate => acetyl-CoA (M00307)
  Lipoic acid biosynthesis, plants and bacteria, octanoyl-ACP => dihydrolipoyl-E2/H (M00881)
